Organism: Bifidobacterium breve 689b
Source: Bifidobacterium_breve_689b_PGDB PathoLogic 1.0 (computationally predicted pathway/genome database)

Reactions in order:
1. H+ + 2 pyruvate => (S)-2-acetolactate + CO2 (EC 2.2.1.6)
   enzyme: Acetolactate synthase small subunit, encoded by ilvH (KFKCNJGC_00393)
   enzyme: Acetolactate synthase large subunit IlvB1, encoded by ilvB1 (KFKCNJGC_00394)
2. (S)-2-acetolactate + NADPH + H+ => (2R)-2,3-dihydroxy-3-methylbutanoate + NADP+ (EC 1.1.1.86)
   enzyme: Ketol-acid reductoisomerase (NADP(+)), encoded by ilvC_1 (KFKCNJGC_00097), ilvC_2 (KFKCNJGC_00098)
3. (2R)-2,3-dihydroxy-3-methylbutanoate => 3-methyl-2-oxobutanoate + H2O (EC 4.2.1.9)
   enzyme: Dihydroxy-acid dehydratase, encoded by ilvD (KFKCNJGC_01443)
4. L-glutamate + 3-methyl-2-oxobutanoate <=> L-valine + 2-oxoglutarate (EC 2.6.1.42)
   enzyme: Branched-chain-amino-acid aminotransferase, encoded by ilvE (KFKCNJGC_00956)

Genes (6): ilvH, ilvB1, ilvC_1, ilvC_2, ilvD, ilvE

Pathway name: L-valine biosynthesis

Identifier: VALSYN-PWY
Pathway class: L-valine Biosynthesis
Part of: superpathway of branched chain amino acid biosynthesis
Linked pathways: 3-methyl-2-oxobutanoate -> L-leucine biosynthesis
Evidence: computational
